Pathway: Mismatch repair - Neotabrizicola shimadae
KEGG pathway nsm03430
Organism: Neotabrizicola shimadae (Prokaryotes > Bacteria > Alphaproteobacteria > Neotabrizicola)
Projected from a reference pathway through KEGG orthologs, so not all of it need apply to this organism.
Class: Genetic Information Processing > Replication and repair

Genes:
mutS (JO391_18330): DNA mismatch repair protein MutS [K03555]
mutL (JO391_17505): DNA mismatch repair endonuclease MutL [K03572]
JO391_02320: UvrD-helicase domain-containing protein [K03657; EC 5.6.2.4]
JO391_08025: exodeoxyribonuclease VII large subunit [K03601; EC 3.1.11.6]
JO391_17345: exodeoxyribonuclease VII small subunit [K03602; EC 3.1.11.6]
recJ (JO391_02940): single-stranded-DNA-specific exonuclease RecJ [K07462; EC 3.1.-.-]
JO391_20565: single-stranded DNA-binding protein [K03111]
JO391_20910: single-stranded DNA-binding protein [K03111]
ssb (JO391_08475): single-stranded DNA-binding protein [K03111]
dnaE (JO391_02755): DNA polymerase III subunit alpha [K02337; EC 2.7.7.7]
JO391_00010: DNA polymerase III subunit beta [K02338; EC 2.7.7.7]
JO391_19825: DNA polymerase III subunit gamma/tau [K02343; EC 2.7.7.7]
JO391_16180: DNA polymerase III subunit delta [K02340; EC 2.7.7.7]
JO391_13915: DNA polymerase III subunit delta' [K02341; EC 2.7.7.7]
dnaQ (JO391_17070): DNA polymerase III subunit epsilon [K02342; EC 2.7.7.7]
JO391_19360: DNA polymerase III subunit epsilon [K02342; EC 2.7.7.7]
JO391_06565: DNA polymerase III subunit chi [K02339; EC 2.7.7.7]
ligA (JO391_08345): NAD-dependent DNA ligase LigA [K01972; EC 6.5.1.2]
